Organism: Soonwooa buanensis. Proteins placed by automatic annotation (unreviewed entries).

Sub-pathway: CDP-diacylglycerol from sn-glycerol 3-phosphate
Step 3 of 3: phosphatidate cytidylyltransferase (EC 2.7.7.41). Genes: SAMN05660477_02500 (A0A1T5G212)
  a 1,2-diacyl-sn-glycero-3-phosphate + CTP + H(+) = a CDP-1,2-diacyl-sn-glycerol + diphosphate [RHEA:16229]

Pathway: CDP-diacylglycerol biosynthesis (phospholipid metabolism) in Soonwooa buanensis.
